One subsystem of Path2Models BMID000000141515, a genome-scale metabolic model of Vulcanisaeta distributa (strain DSM 14429 / JCM 11212 / NBRC 100878 / IC-017): 9 reactions and 12 genes.
The model assigns no subsystems; reactions are grouped by the KEGG pathway of their KEGG reaction, so a group may be only a fragment of its pathway. Arrows are two-way because the pipeline did not curate directions.

1. O3-acetyl-L-serine:hydrogen-sulfide 2-amino-2-carboxyethyltransferase, EC 2.5.1.47, 2.5.1.49, 2.5.1.65, 4.2.99.8
   acetate + L-cysteine zwitterion <-> O-acetyl-L-serine zwitterion + hydrogen sulfide  (intracellular)
   Genes: VDIS_RS06445

2. O4-succinyl-L-homoserine:hydrogen sulfide S-(3-amino-3-carboxypropyl)transferase, EC 2.5.1.-, 2.5.1.48, 4.2.99.9
   O-succinyl-L-homoserinate(1-) + hydrogen sulfide <-> homocysteine zwitterion + succinate(2-)  (intracellular)
   Genes: VDIS_RS05165

3. hydrogen-sulfide:acceptor oxidoreductase, EC 1.8.99.1
   3 H2O + hydrogen sulfide + an oxidized electron acceptor <-> 6 H(+) + AH2 + HSO(3)(-)  (intracellular)
   Genes: MetaCyc_GHT7_2139_MONOMER or MetaCyc_GHT7_2140_MONOMER

4. adenosine 3',5'-bisphosphate,sulfite:oxidized-thioredoxin oxidoreductase (3'-phosphoadenosine-5'-phosphosulfate -forming), EC 1.8.4.8
   H(+) + thioredoxin disulfide + adenosine 3',5'-bisphosphate + HSO(3)(-) <-> thioredoxin + 3'-phosphoadenosine-5'-phosphosulfate  (intracellular)
   Genes: VDIS_RS09265 or MetaCyc_GHT7_1915_MONOMER

5. AMP,sulfite:acceptor oxidoreductase (adenosine-5'-phosphosulfate-forming), EC 1.8.99.2
   H(+) + AMP + HSO(3)(-) + FAD <-> adenosine 5'-phosphosulfate + FADH2  (intracellular)
   Genes: aprA or aprB

6. ATP:sulfate adenylyltransferase, EC 2.7.7.4
   H(+) + ATP + sulfate <-> diphosphate(3-) + adenosine 5'-phosphosulfate  (intracellular)
   Genes: sat or MetaCyc_GHT7_716_MONOMER or MetaCyc_GHT7_2129_MONOMER

7. ADP:sulfate adenylyltransferase, EC 2.7.7.5
   H(+) + sulfate + ADP <-> adenosine 5'-phosphosulfate + phosphate  (intracellular)
   Genes: sat

8. Adenylylsulfate sulfohydrolase, EC 3.6.2.1
   H2O + adenosine 5'-phosphosulfate <-> 2 H(+) + AMP + sulfate  (intracellular)
   Genes: sat

9. thiosulfate:cyanide sulfurtranserase, EC 2.8.1.1
   H(+) + hydrogen cyanide + trioxidosulfanidosulfate(1-) <-> H(+) + isothiocyanic acid + HSO(3)(-)  (intracellular)
   Genes: MetaCyc_GHT7_1392_MONOMER

Genes: sat, MetaCyc_GHT7_716_MONOMER, MetaCyc_GHT7_2129_MONOMER, VDIS_RS05165, VDIS_RS06445, VDIS_RS09265, MetaCyc_GHT7_1915_MONOMER, aprA, aprB, MetaCyc_GHT7_1392_MONOMER, MetaCyc_GHT7_2139_MONOMER, MetaCyc_GHT7_2140_MONOMER

Subsystem: Sulfur metabolism